L-histidine biosynthesis in Pseudonocardia ammonioxydans

Class: Amino-acid biosynthesis. Proteins placed by automatic annotation (unreviewed entries).

Sub-pathway: L-histidine from 5-phospho-alpha-D-ribose 1-diphosphate
Step 1 of 9: ATP phosphoribosyltransferase (EC 2.4.2.17). Genes: hisG (SAMN05216207_103063, A0A1I5EES4)
  1-(5-phospho-beta-D-ribosyl)-ATP + diphosphate = 5-phospho-alpha-D-ribose 1-diphosphate + ATP [RHEA:18473]
Step 2 of 9: phosphoribosyl-ATP diphosphatase (EC 3.6.1.31). Genes: hisE (SAMN05216207_103062, A0A1I5EEI6)
  1-(5-phospho-beta-D-ribosyl)-ATP + H2O = 1-(5-phospho-beta-D-ribosyl)-5'-AMP + diphosphate + H(+) [RHEA:22828]
Step 3 of 9: phosphoribosyl-AMP cyclohydrolase (EC 3.5.4.19); phosphoribosyl-ATP diphosphatase (EC 3.6.1.31). Genes: hisI (SAMN05216207_103116, A0A1I5EJI7)
  1-(5-phospho-beta-D-ribosyl)-5'-AMP + H2O = 1-(5-phospho-beta-D-ribosyl)-5-[(5-phospho-beta-D-ribosylamino)methylideneamino]imidazole-4-carboxamide [RHEA:20049]
  1-(5-phospho-beta-D-ribosyl)-ATP + H2O = 1-(5-phospho-beta-D-ribosyl)-5'-AMP + diphosphate + H(+) [RHEA:22828]
Step 4 of 9: 1-(5-phosphoribosyl)-5-[(5-phosphoribosylamino)methylideneamino]imidazole-4-carboxamide isomerase (EC 5.3.1.16). Genes: hisA (SAMN05216207_103114, A0A1I5EK73)
  1-(5-phospho-beta-D-ribosyl)-5-[(5-phospho-beta-D-ribosylamino)methylideneamino]imidazole-4-carboxamide = 5-[(5-phospho-1-deoxy-D-ribulos-1-ylimino)methylamino]-1-(5-phospho-beta-D-ribosyl)imidazole-4-carboxamide [RHEA:15469]
Step 5 of 9: imidazole glycerol-phosphate synthase (EC 4.3.2.10). Genes: hisF (SAMN05216207_103115, A0A1I5EJB8)
  5-[(5-phospho-1-deoxy-D-ribulos-1-ylimino)methylamino]-1-(5-phospho-beta-D-ribosyl)imidazole-4-carboxamide + L-glutamine = D-erythro-1-(imidazol-4-yl)glycerol 3-phosphate + 5-amino-1-(5-phospho-beta-D-ribosyl)imidazole-4-carboxamide + L-glutamate + H(+) [RHEA:24793]
Step 5 of 9: imidazole glycerol-phosphate synthase (EC 4.3.2.10); glutaminase (EC 3.5.1.2). Genes: hisH (SAMN05216207_10317, A0A1I5EIJ3)
  5-[(5-phospho-1-deoxy-D-ribulos-1-ylimino)methylamino]-1-(5-phospho-beta-D-ribosyl)imidazole-4-carboxamide + L-glutamine = D-erythro-1-(imidazol-4-yl)glycerol 3-phosphate + 5-amino-1-(5-phospho-beta-D-ribosyl)imidazole-4-carboxamide + L-glutamate + H(+) [RHEA:24793]
  L-glutamine + H2O = L-glutamate + NH4(+) [RHEA:15889]
Step 6 of 9: imidazoleglycerol-phosphate dehydratase (EC 4.2.1.19). Genes: hisB (SAMN05216207_1022103, A0A1I5CBQ1)
  D-erythro-1-(imidazol-4-yl)glycerol 3-phosphate = 3-(imidazol-4-yl)-2-oxopropyl phosphate + H2O [RHEA:11040]
Step 7 of 9: histidinol-phosphate transaminase (EC 2.6.1.9). Genes: hisC (SAMN05216207_1022102, A0A1I5CBC7)
  L-histidinol phosphate + 2-oxoglutarate = 3-(imidazol-4-yl)-2-oxopropyl phosphate + L-glutamate [RHEA:23744]
Step 9 of 9: histidinol dehydrogenase (EC 1.1.1.23). Genes: hisD (SAMN05216207_1022101, A0A1I5CBC2)
  L-histidinol + 2 NAD(+) + H2O = L-histidine + 2 NADH + 3 H(+) [RHEA:20641]
